Organism: Marchantia polymorpha
Source: MapMan bin assignment (MapMan store resource 538)

C-24 methyltransferase (2):
mapoly0022s0086, mapoly0284s0002

Obtusifoliol 14-alpha demethylase (1):
mapoly0003s0192

Delta14 reductase (1):
mapoly0024s0127

Delta8-delta7 isomerase (2):
mapoly0026s0030, mapoly0072s0066

C-5 desaturase (1):
mapoly0087s0033

Delta7 reductase (2):
mapoly0015s0079, mapoly0041s0083

Delta24 reductase (2):
mapoly0190s0010, mapoly0153s0024

Cyclopropylsterol isomerase (1):
mapoly0019s0004

C-22 desaturase (2):
mapoly0045s0151, mapoly0103s0038

MapMan bin: Lipid metabolism > phytosterol metabolism > plant sterol pathway
Identifier: 5.5.1
Parent bin: Lipid metabolism > phytosterol metabolism
Child terms with annotated genes: Lipid metabolism > phytosterol metabolism > plant sterol pathway > sterol C-24 methyltransferase (2); Lipid metabolism > phytosterol metabolism > plant sterol pathway > obtusifoliol 14-alpha demethylase (1); Lipid metabolism > phytosterol metabolism > plant sterol pathway > sterol delta14 reductase (1); Lipid metabolism > phytosterol metabolism > plant sterol pathway > sterol delta8-delta7 isomerase (2); Lipid metabolism > phytosterol metabolism > plant sterol pathway > delta7-sterol C-5 desaturase (1); Lipid metabolism > phytosterol metabolism > plant sterol pathway > sterol delta7 reductase (2); Lipid metabolism > phytosterol metabolism > plant sterol pathway > sterol delta24 reductase (2); Lipid metabolism > phytosterol metabolism > plant sterol pathway > cyclopropylsterol isomerase (CPI) (1); Lipid metabolism > phytosterol metabolism > plant sterol pathway > sterol C-22 desaturase (2)
